Purine biosynthesis in Rippkaea orientalis PCC 8801

Genome GCF_000021805.1 (Cyanobacteriota); 17 of 20 orthologous groups present.

- PurF, Glutamine phosphoribosylpyrophosphate amidotransferase (COG0034; EC 2.4.2.14): PCC8801_RS20410 (WP_015785157.1, 494 aa)
- PurD, Phosphoribosylamine-glycine ligase (COG0151; EC 6.3.4.13): PCC8801_RS19520 (WP_012597190.1, 423 aa)
- PurN, Folate-dependent phosphoribosylglycinamide formyltransferase (COG0299; EC 2.1.2.2): PCC8801_RS05405 (WP_012594449.1, 214 aa)
- PurU, Formyltetrahydrofolate hydrolase (COG0788; EC 3.5.1.10): PCC8801_RS21340 (WP_015785351.1, 284 aa)
- PurL1, Phosphoribosylformylglycinamidine (FGAM) synthase, synthetase domain (COG0046; EC 6.3.5.3): PCC8801_RS17990 (WP_012596906.1, 767 aa)
- PurL2, Phosphoribosylformylglycinamidine (FGAM) synthase, glutamine amidotransferase domain (COG0047; EC 6.3.5.3): PCC8801_RS20205 (WP_015785120.1, 227 aa)
- PurS, Phosphoribosylformylglycinamidine (FGAM) synthase, PurS subunit (COG1828; EC 6.3.5.3): PCC8801_RS20200 (WP_015785119.1, 93 aa)
- PurM, Phosphoribosylaminoimidazole (AIR) synthetase (COG0150; EC 6.3.3.1): PCC8801_RS17045 (WP_012596723.1, 343 aa)
- PurK, Phosphoribosylaminoimidazole carboxylase (NCAIR synthetase) (COG0026; EC 6.3.4.18): PCC8801_RS02825 (WP_041229715.1, 387 aa)
- PurE, Phosphoribosylcarboxyaminoimidazole (NCAIR) mutase (COG0041; EC 5.4.99.18): PCC8801_RS15465 (WP_012596404.1, 178 aa)
- PurC, Phosphoribosylaminoimidazole-succinocarboxamide (SAICAR) synthase (COG0152; EC 6.3.2.6): PCC8801_RS01760 (WP_012593731.1, 243 aa)
- PurB, Adenylosuccinate lyase (COG0015; EC 4.3.2.2): PCC8801_RS17190 (WP_012596753.1, 431 aa)
- PurH, Phosphoribosylaminoimidazolecarboxamide formyltransferase (AICAR transformylase) (COG0138; EC 2.1.2.3): PCC8801_RS06425 (WP_012594654.1, 516 aa)
- PurA, Adenylosuccinate synthase (COG0104; EC 6.3.4.4): PCC8801_RS03475 (WP_012594067.1, 447 aa)
- GuaB, IMP dehydrogenase/GMP reductase (COG0516; EC 1.1.1.205): PCC8801_RS01805 (WP_012593740.1, 387 aa)
- GuaA1, GMP synthase, glutamine amidotransferase domain (COG0518; EC 6.3.5.2): PCC8801_RS03410 (WP_012594055.1, 542 aa)
- GuaA2, GMP synthase, PP-ATPase domain/subunit (COG0519; EC 6.3.5.2): PCC8801_RS03410 (WP_012594055.1, 542 aa)
Not found in this genome: PurT (COG0027), PurP (COG1759), PurO (COG3363)
